Cell cycle organisation
Lactuca sativa, MapMan bin assignment (PLAZA 5.0)

Identifier: 13
Child terms with annotated genes: Cell cycle organisation > cell cycle control (110); Cell cycle organisation > DNA replication (109); Cell cycle organisation > mitosis and meiosis (178); Cell cycle organisation > cytokinesis (132); Cell cycle organisation > organellar DNA replication (31); Cell cycle organisation > organelle division (35); Cell cycle organisation > germline development (23)

Cell cycle organisation > cell cycle control (110):
Lsat_1_v5_gn_4_6361, Lsat_1_v5_gn_2_84240, Lsat_1_v5_gn_7_87161, Lsat_1_v5_gn_2_106920, Lsat_1_v5_gn_5_188201, Lsat_1_v5_gn_1_124201, Lsat_1_v5_gn_0_44341, Lsat_1_v5_gn_9_86960, Lsat_1_v5_gn_5_153960, Lsat_1_v5_gn_4_76420, Lsat_1_v5_gn_5_114560, Lsat_1_v5_gn_2_119180, Lsat_1_v5_gn_4_163661, Lsat_1_v5_gn_2_8681, Lsat_1_v5_gn_8_124560, Lsat_1_v5_gn_5_112941, Lsat_1_v5_gn_8_90001, Lsat_1_v5_gn_8_67801, Lsat_1_v5_gn_4_69021, Lsat_1_v5_gn_3_136981, Lsat_1_v5_gn_4_103661, Lsat_1_v5_gn_6_48040, Lsat_1_v5_gn_5_169301, Lsat_1_v5_gn_7_10081, Lsat_1_v5_gn_9_3660,
Lsat_1_v5_gn_7_42100, Lsat_1_v5_gn_3_43761, Lsat_1_v5_gn_5_153660, Lsat_1_v5_gn_1_52320, Lsat_1_v5_gn_6_110760, Lsat_1_v5_gn_3_91021, Lsat_1_v5_gn_6_60420, Lsat_1_v5_gn_0_24320, Lsat_1_v5_gn_0_39801, Lsat_1_v5_gn_7_62121, Lsat_1_v5_gn_4_4281, Lsat_1_v5_gn_5_179460, Lsat_1_v5_gn_6_97701, Lsat_1_v5_gn_2_35961, Lsat_1_v5_gn_4_44440, Lsat_1_v5_gn_4_23401, Lsat_1_v5_gn_3_117060, Lsat_1_v5_gn_8_149701, Lsat_1_v5_gn_8_124580, Lsat_1_v5_gn_9_23241, Lsat_1_v5_gn_3_25661, Lsat_1_v5_gn_5_80480, Lsat_1_v5_gn_1_64981, Lsat_1_v5_gn_0_33100, Lsat_1_v5_gn_3_33021,
Lsat_1_v5_gn_7_87140, Lsat_1_v5_gn_7_110901, Lsat_1_v5_gn_4_104481, Lsat_1_v5_gn_9_70641, Lsat_1_v5_gn_0_4061, Lsat_1_v5_gn_9_9980, Lsat_1_v5_gn_6_35080, Lsat_1_v5_gn_5_153761, Lsat_1_v5_gn_5_116621, Lsat_1_v5_gn_7_65761, Lsat_1_v5_gn_2_74341, Lsat_1_v5_gn_3_115720, Lsat_1_v5_gn_4_183900, Lsat_1_v5_gn_8_26701, Lsat_1_v5_gn_4_36360, Lsat_1_v5_gn_5_170921, Lsat_1_v5_gn_6_104761, Lsat_1_v5_gn_5_177641, Lsat_1_v5_gn_6_41840, Lsat_1_v5_gn_8_22700, Lsat_1_v5_gn_4_130081, Lsat_1_v5_gn_5_68981, Lsat_1_v5_gn_7_42060, Lsat_1_v5_gn_2_55341, Lsat_1_v5_gn_6_24981,
Lsat_1_v5_gn_3_20820, Lsat_1_v5_gn_8_75760, Lsat_1_v5_gn_9_74400, Lsat_1_v5_gn_5_17941, Lsat_1_v5_gn_6_15141, Lsat_1_v5_gn_8_26360, Lsat_1_v5_gn_8_105060, Lsat_1_v5_gn_9_71340, Lsat_1_v5_gn_3_70201, Lsat_1_v5_gn_1_65601, Lsat_1_v5_gn_5_116960, Lsat_1_v5_gn_5_26940, Lsat_1_v5_gn_2_83240, Lsat_1_v5_gn_5_151740, Lsat_1_v5_gn_8_54521, Lsat_1_v5_gn_0_34680, Lsat_1_v5_gn_6_43541, Lsat_1_v5_gn_3_88380, Lsat_1_v5_gn_3_48780, Lsat_1_v5_gn_1_23940, Lsat_1_v5_gn_4_165120, Lsat_1_v5_gn_1_84401, Lsat_1_v5_gn_4_128021, Lsat_1_v5_gn_8_15240, Lsat_1_v5_gn_2_118420,
Lsat_1_v5_gn_2_127141, Lsat_1_v5_gn_2_91461, Lsat_1_v5_gn_6_10800, Lsat_1_v5_gn_2_45361, Lsat_1_v5_gn_2_3900, Lsat_1_v5_gn_8_26000, Lsat_1_v5_gn_1_1541, Lsat_1_v5_gn_4_128100, Lsat_1_v5_gn_9_31541, Lsat_1_v5_gn_5_63320

Cell cycle organisation > DNA replication (109):
Lsat_1_v5_gn_1_105720, Lsat_1_v5_gn_1_117161, Lsat_1_v5_gn_1_125620, Lsat_1_v5_gn_1_126941, Lsat_1_v5_gn_1_126960, Lsat_1_v5_gn_1_126981, Lsat_1_v5_gn_1_127001, Lsat_1_v5_gn_1_127121, Lsat_1_v5_gn_1_127161, Lsat_1_v5_gn_1_127201, Lsat_1_v5_gn_1_128740, Lsat_1_v5_gn_1_14461, Lsat_1_v5_gn_1_20280, Lsat_1_v5_gn_1_53040, Lsat_1_v5_gn_1_64561, Lsat_1_v5_gn_1_78580, Lsat_1_v5_gn_1_95140, Lsat_1_v5_gn_2_101121, Lsat_1_v5_gn_2_103681, Lsat_1_v5_gn_2_104400, Lsat_1_v5_gn_2_118901, Lsat_1_v5_gn_2_15241, Lsat_1_v5_gn_2_59441, Lsat_1_v5_gn_2_63520, Lsat_1_v5_gn_2_63961,
Lsat_1_v5_gn_2_84960, Lsat_1_v5_gn_2_90001, Lsat_1_v5_gn_2_95100, Lsat_1_v5_gn_2_97601, Lsat_1_v5_gn_3_11020, Lsat_1_v5_gn_3_118680, Lsat_1_v5_gn_3_17641, Lsat_1_v5_gn_3_26741, Lsat_1_v5_gn_3_29520, Lsat_1_v5_gn_3_33321, Lsat_1_v5_gn_3_34541, Lsat_1_v5_gn_3_4681, Lsat_1_v5_gn_3_5320, Lsat_1_v5_gn_3_68481, Lsat_1_v5_gn_4_124380, Lsat_1_v5_gn_4_127141, Lsat_1_v5_gn_4_144501, Lsat_1_v5_gn_4_27921, Lsat_1_v5_gn_4_31580, Lsat_1_v5_gn_4_44681, Lsat_1_v5_gn_4_59561, Lsat_1_v5_gn_4_71580, Lsat_1_v5_gn_5_120180, Lsat_1_v5_gn_5_132400, Lsat_1_v5_gn_5_135921,
Lsat_1_v5_gn_5_141780, Lsat_1_v5_gn_5_146881, Lsat_1_v5_gn_5_163440, Lsat_1_v5_gn_5_163500, Lsat_1_v5_gn_5_169961, Lsat_1_v5_gn_5_171040, Lsat_1_v5_gn_5_36321, Lsat_1_v5_gn_5_58221, Lsat_1_v5_gn_5_63620, Lsat_1_v5_gn_5_68921, Lsat_1_v5_gn_5_73181, Lsat_1_v5_gn_6_12240, Lsat_1_v5_gn_6_29580, Lsat_1_v5_gn_6_29641, Lsat_1_v5_gn_6_39380, Lsat_1_v5_gn_6_39840, Lsat_1_v5_gn_6_45261, Lsat_1_v5_gn_6_76001, Lsat_1_v5_gn_7_101281, Lsat_1_v5_gn_7_102200, Lsat_1_v5_gn_7_23500, Lsat_1_v5_gn_7_30521, Lsat_1_v5_gn_7_4881, Lsat_1_v5_gn_7_87821, Lsat_1_v5_gn_8_109320,
Lsat_1_v5_gn_8_120961, Lsat_1_v5_gn_8_12580, Lsat_1_v5_gn_8_13521, Lsat_1_v5_gn_8_139661, Lsat_1_v5_gn_8_146221, Lsat_1_v5_gn_8_15301, Lsat_1_v5_gn_8_165441, Lsat_1_v5_gn_8_35420, Lsat_1_v5_gn_8_41961, Lsat_1_v5_gn_8_52860, Lsat_1_v5_gn_8_60021, Lsat_1_v5_gn_8_67780, Lsat_1_v5_gn_8_72200, Lsat_1_v5_gn_8_73881, Lsat_1_v5_gn_8_77441, Lsat_1_v5_gn_8_80200, Lsat_1_v5_gn_8_89600, Lsat_1_v5_gn_9_100181, Lsat_1_v5_gn_9_103221, Lsat_1_v5_gn_9_10441, Lsat_1_v5_gn_9_116821, Lsat_1_v5_gn_9_13861, Lsat_1_v5_gn_9_19501, Lsat_1_v5_gn_9_27420, Lsat_1_v5_gn_9_45881,
Lsat_1_v5_gn_9_46181, Lsat_1_v5_gn_9_46201, Lsat_1_v5_gn_9_6120, Lsat_1_v5_gn_9_66001, Lsat_1_v5_gn_9_86820, Lsat_1_v5_gn_9_8740, Lsat_1_v5_gn_9_94660, Lsat_1_v5_gn_9_95201, Lsat_1_v5_gn_9_95240

Cell cycle organisation > mitosis and meiosis (178):
Lsat_1_v5_gn_9_95600, Lsat_1_v5_gn_9_18401, Lsat_1_v5_gn_2_108360, Lsat_1_v5_gn_3_26761, Lsat_1_v5_gn_6_104820, Lsat_1_v5_gn_3_29441, Lsat_1_v5_gn_3_64061, Lsat_1_v5_gn_9_29980, Lsat_1_v5_gn_1_3120, Lsat_1_v5_gn_4_151201, Lsat_1_v5_gn_6_59140, Lsat_1_v5_gn_1_61521, Lsat_1_v5_gn_2_47921, Lsat_1_v5_gn_4_2320, Lsat_1_v5_gn_2_13081, Lsat_1_v5_gn_9_90520, Lsat_1_v5_gn_3_26741, Lsat_1_v5_gn_3_28841, Lsat_1_v5_gn_8_98501, Lsat_1_v5_gn_3_65760, Lsat_1_v5_gn_8_132041, Lsat_1_v5_gn_4_5380, Lsat_1_v5_gn_7_28060, Lsat_1_v5_gn_6_44580, Lsat_1_v5_gn_8_8781,
Lsat_1_v5_gn_8_46820, Lsat_1_v5_gn_4_185460, Lsat_1_v5_gn_5_12821, Lsat_1_v5_gn_9_106740, Lsat_1_v5_gn_1_67520, Lsat_1_v5_gn_6_17160, Lsat_1_v5_gn_6_62680, Lsat_1_v5_gn_8_82681, Lsat_1_v5_gn_2_66140, Lsat_1_v5_gn_3_1200, Lsat_1_v5_gn_3_72140, Lsat_1_v5_gn_8_79401, Lsat_1_v5_gn_0_42421, Lsat_1_v5_gn_2_68700, Lsat_1_v5_gn_9_70441, Lsat_1_v5_gn_5_69681, Lsat_1_v5_gn_5_34581, Lsat_1_v5_gn_8_92740, Lsat_1_v5_gn_9_121000, Lsat_1_v5_gn_3_98161, Lsat_1_v5_gn_4_183620, Lsat_1_v5_gn_2_3201, Lsat_1_v5_gn_2_92920, Lsat_1_v5_gn_8_10521, Lsat_1_v5_gn_1_24901,
Lsat_1_v5_gn_4_87100, Lsat_1_v5_gn_3_90700, Lsat_1_v5_gn_3_35120, Lsat_1_v5_gn_8_80961, Lsat_1_v5_gn_9_116440, Lsat_1_v5_gn_5_151460, Lsat_1_v5_gn_4_134440, Lsat_1_v5_gn_2_29320, Lsat_1_v5_gn_1_14461, Lsat_1_v5_gn_0_10541, Lsat_1_v5_gn_4_102181, Lsat_1_v5_gn_6_4261, Lsat_1_v5_gn_3_69681, Lsat_1_v5_gn_9_45780, Lsat_1_v5_gn_5_10141, Lsat_1_v5_gn_6_46580, Lsat_1_v5_gn_6_112781, Lsat_1_v5_gn_9_88981, Lsat_1_v5_gn_8_33181, Lsat_1_v5_gn_5_17960, Lsat_1_v5_gn_4_63920, Lsat_1_v5_gn_3_41501, Lsat_1_v5_gn_4_36080, Lsat_1_v5_gn_9_65820, Lsat_1_v5_gn_9_55980,
Lsat_1_v5_gn_9_3860, Lsat_1_v5_gn_6_95741, Lsat_1_v5_gn_9_71621, Lsat_1_v5_gn_2_27520, Lsat_1_v5_gn_7_102480, Lsat_1_v5_gn_4_77340, Lsat_1_v5_gn_9_90560, Lsat_1_v5_gn_4_97940, Lsat_1_v5_gn_2_135460, Lsat_1_v5_gn_4_138380, Lsat_1_v5_gn_8_147680, Lsat_1_v5_gn_8_36300, Lsat_1_v5_gn_8_50141, Lsat_1_v5_gn_5_160321, Lsat_1_v5_gn_7_66001, Lsat_1_v5_gn_5_105520, Lsat_1_v5_gn_5_15901, Lsat_1_v5_gn_4_112801, Lsat_1_v5_gn_4_46080, Lsat_1_v5_gn_7_85260, Lsat_1_v5_gn_4_52940, Lsat_1_v5_gn_4_82521, Lsat_1_v5_gn_5_105701, Lsat_1_v5_gn_1_130161, Lsat_1_v5_gn_5_126560,
Lsat_1_v5_gn_5_146261, Lsat_1_v5_gn_1_43120, Lsat_1_v5_gn_5_58221, Lsat_1_v5_gn_9_89781, Lsat_1_v5_gn_8_67780, Lsat_1_v5_gn_1_58161, Lsat_1_v5_gn_6_93760, Lsat_1_v5_gn_5_62360, Lsat_1_v5_gn_5_104280, Lsat_1_v5_gn_5_109460, Lsat_1_v5_gn_5_130420, Lsat_1_v5_gn_6_77201, Lsat_1_v5_gn_3_72560, Lsat_1_v5_gn_3_132221, Lsat_1_v5_gn_5_70921, Lsat_1_v5_gn_1_34820, Lsat_1_v5_gn_2_73681, Lsat_1_v5_gn_9_47141, Lsat_1_v5_gn_5_149520, Lsat_1_v5_gn_6_113040, Lsat_1_v5_gn_2_122181, Lsat_1_v5_gn_2_63440, Lsat_1_v5_gn_3_135660, Lsat_1_v5_gn_8_10140, Lsat_1_v5_gn_1_78841,
Lsat_1_v5_gn_5_141780, Lsat_1_v5_gn_2_124500, Lsat_1_v5_gn_8_133541, Lsat_1_v5_gn_8_31621, Lsat_1_v5_gn_5_103100, Lsat_1_v5_gn_5_58641, Lsat_1_v5_gn_1_69000, Lsat_1_v5_gn_8_38900, Lsat_1_v5_gn_7_19080, Lsat_1_v5_gn_4_72880, Lsat_1_v5_gn_9_111820, Lsat_1_v5_gn_6_35500, Lsat_1_v5_gn_2_27661, Lsat_1_v5_gn_1_27721, Lsat_1_v5_gn_4_113721, Lsat_1_v5_gn_9_118160, Lsat_1_v5_gn_1_119700, Lsat_1_v5_gn_1_69581, Lsat_1_v5_gn_6_80301, Lsat_1_v5_gn_1_16241, Lsat_1_v5_gn_3_21680, Lsat_1_v5_gn_3_39920, Lsat_1_v5_gn_9_5121, Lsat_1_v5_gn_8_18641, Lsat_1_v5_gn_8_134661,
Lsat_1_v5_gn_9_47341, Lsat_1_v5_gn_4_66841, Lsat_1_v5_gn_5_131141, Lsat_1_v5_gn_9_7120, Lsat_1_v5_gn_3_22060, Lsat_1_v5_gn_2_94860, Lsat_1_v5_gn_3_101601, Lsat_1_v5_gn_1_95140, Lsat_1_v5_gn_7_93200, Lsat_1_v5_gn_4_160781, Lsat_1_v5_gn_7_9580, Lsat_1_v5_gn_5_89520, Lsat_1_v5_gn_1_108760, Lsat_1_v5_gn_6_8280, Lsat_1_v5_gn_1_8300, Lsat_1_v5_gn_6_79080, Lsat_1_v5_gn_8_66820, Lsat_1_v5_gn_8_141780, Lsat_1_v5_gn_8_136820, Lsat_1_v5_gn_5_176920, Lsat_1_v5_gn_4_57080, Lsat_1_v5_gn_3_110541, Lsat_1_v5_gn_2_124280, Lsat_1_v5_gn_4_112761, Lsat_1_v5_gn_2_94840,
Lsat_1_v5_gn_2_120680, Lsat_1_v5_gn_8_77441, Lsat_1_v5_gn_7_101801

Cell cycle organisation > cytokinesis (132):
Lsat_1_v5_gn_0_4961 Lsat_1_v5_gn_0_6961 Lsat_1_v5_gn_1_14720 Lsat_1_v5_gn_1_1841 Lsat_1_v5_gn_1_1961 Lsat_1_v5_gn_1_34101 Lsat_1_v5_gn_1_36080 Lsat_1_v5_gn_1_72260 Lsat_1_v5_gn_1_74260 Lsat_1_v5_gn_1_8221 Lsat_1_v5_gn_1_89941 Lsat_1_v5_gn_2_104220 Lsat_1_v5_gn_2_115481 Lsat_1_v5_gn_2_124901 Lsat_1_v5_gn_2_38920 Lsat_1_v5_gn_2_44560 Lsat_1_v5_gn_2_54221 Lsat_1_v5_gn_2_58121 Lsat_1_v5_gn_2_7960 Lsat_1_v5_gn_2_85580 Lsat_1_v5_gn_2_89521 Lsat_1_v5_gn_3_106100 Lsat_1_v5_gn_3_10980 Lsat_1_v5_gn_3_123380 Lsat_1_v5_gn_3_132021
Lsat_1_v5_gn_3_137680 Lsat_1_v5_gn_3_138141 Lsat_1_v5_gn_3_138401 Lsat_1_v5_gn_3_138621 Lsat_1_v5_gn_3_140041 Lsat_1_v5_gn_3_140981 Lsat_1_v5_gn_3_15780 Lsat_1_v5_gn_3_27180 Lsat_1_v5_gn_3_27301 Lsat_1_v5_gn_3_34581 Lsat_1_v5_gn_3_35581 Lsat_1_v5_gn_3_3661 Lsat_1_v5_gn_3_50160 Lsat_1_v5_gn_3_59680 Lsat_1_v5_gn_3_88441 Lsat_1_v5_gn_3_96320 Lsat_1_v5_gn_3_9881 Lsat_1_v5_gn_3_9921 Lsat_1_v5_gn_4_147261 Lsat_1_v5_gn_4_14841 Lsat_1_v5_gn_4_168300 Lsat_1_v5_gn_4_172021 Lsat_1_v5_gn_4_18660 Lsat_1_v5_gn_4_29421 Lsat_1_v5_gn_4_33080
Lsat_1_v5_gn_4_41960 Lsat_1_v5_gn_4_55580 Lsat_1_v5_gn_4_8160 Lsat_1_v5_gn_4_95121 Lsat_1_v5_gn_5_127401 Lsat_1_v5_gn_5_129781 Lsat_1_v5_gn_5_143381 Lsat_1_v5_gn_5_145221 Lsat_1_v5_gn_5_155541 Lsat_1_v5_gn_5_179841 Lsat_1_v5_gn_5_19360 Lsat_1_v5_gn_5_22700 Lsat_1_v5_gn_5_24721 Lsat_1_v5_gn_5_2560 Lsat_1_v5_gn_5_49001 Lsat_1_v5_gn_5_52860 Lsat_1_v5_gn_5_59120 Lsat_1_v5_gn_5_74281 Lsat_1_v5_gn_5_78200 Lsat_1_v5_gn_6_108521 Lsat_1_v5_gn_6_110460 Lsat_1_v5_gn_6_117881 Lsat_1_v5_gn_6_13861 Lsat_1_v5_gn_6_15980 Lsat_1_v5_gn_6_24900
Lsat_1_v5_gn_6_30420 Lsat_1_v5_gn_6_52221 Lsat_1_v5_gn_6_63340 Lsat_1_v5_gn_6_7700 Lsat_1_v5_gn_6_8301 Lsat_1_v5_gn_6_84741 Lsat_1_v5_gn_6_9761 Lsat_1_v5_gn_7_103361 Lsat_1_v5_gn_7_108240 Lsat_1_v5_gn_7_111701 Lsat_1_v5_gn_7_114541 Lsat_1_v5_gn_7_11601 Lsat_1_v5_gn_7_18261 Lsat_1_v5_gn_7_19361 Lsat_1_v5_gn_7_19941 Lsat_1_v5_gn_7_29400 Lsat_1_v5_gn_7_34121 Lsat_1_v5_gn_7_35460 Lsat_1_v5_gn_7_46021 Lsat_1_v5_gn_7_48800 Lsat_1_v5_gn_7_7140 Lsat_1_v5_gn_7_86441 Lsat_1_v5_gn_7_87541 Lsat_1_v5_gn_8_141581 Lsat_1_v5_gn_8_143381
Lsat_1_v5_gn_8_160621 Lsat_1_v5_gn_8_161760 Lsat_1_v5_gn_8_21240 Lsat_1_v5_gn_8_38881 Lsat_1_v5_gn_8_41400 Lsat_1_v5_gn_8_6361 Lsat_1_v5_gn_8_76340 Lsat_1_v5_gn_8_76860 Lsat_1_v5_gn_8_8021 Lsat_1_v5_gn_8_8160 Lsat_1_v5_gn_8_86660 Lsat_1_v5_gn_8_90080 Lsat_1_v5_gn_8_90180 Lsat_1_v5_gn_8_90261 Lsat_1_v5_gn_8_98740 Lsat_1_v5_gn_8_99581 Lsat_1_v5_gn_9_108981 Lsat_1_v5_gn_9_11241 Lsat_1_v5_gn_9_123520 Lsat_1_v5_gn_9_12601 Lsat_1_v5_gn_9_12681 Lsat_1_v5_gn_9_20480 Lsat_1_v5_gn_9_21161 Lsat_1_v5_gn_9_42821 Lsat_1_v5_gn_9_52661
Lsat_1_v5_gn_9_57040 Lsat_1_v5_gn_9_66300 Lsat_1_v5_gn_9_80681 Lsat_1_v5_gn_9_85980 Lsat_1_v5_gn_9_88381 Lsat_1_v5_gn_9_90680 Lsat_1_v5_gn_9_99280

Cell cycle organisation > organellar DNA replication (31):
Lsat_1_v5_gn_0_10341, Lsat_1_v5_gn_1_10481, Lsat_1_v5_gn_1_19080, Lsat_1_v5_gn_1_29100, Lsat_1_v5_gn_1_63401, Lsat_1_v5_gn_1_91720, Lsat_1_v5_gn_2_21740, Lsat_1_v5_gn_2_38340, Lsat_1_v5_gn_2_41221, Lsat_1_v5_gn_2_55140, Lsat_1_v5_gn_2_64500, Lsat_1_v5_gn_3_33360, Lsat_1_v5_gn_3_50760, Lsat_1_v5_gn_3_54941, Lsat_1_v5_gn_3_87421, Lsat_1_v5_gn_4_112141, Lsat_1_v5_gn_4_132200, Lsat_1_v5_gn_4_36641, Lsat_1_v5_gn_4_39420, Lsat_1_v5_gn_4_98041, Lsat_1_v5_gn_5_157080, Lsat_1_v5_gn_5_186781, Lsat_1_v5_gn_5_63121, Lsat_1_v5_gn_6_61201, Lsat_1_v5_gn_7_105581,
Lsat_1_v5_gn_7_114860, Lsat_1_v5_gn_7_116141, Lsat_1_v5_gn_8_86900, Lsat_1_v5_gn_9_123961, Lsat_1_v5_gn_9_32121, Lsat_1_v5_gn_9_94461

Cell cycle organisation > organelle division (35):
Lsat_1_v5_gn_8_105740 Lsat_1_v5_gn_7_113600 Lsat_1_v5_gn_8_127980 Lsat_1_v5_gn_4_144160 Lsat_1_v5_gn_7_5861 Lsat_1_v5_gn_4_156600 Lsat_1_v5_gn_8_128201 Lsat_1_v5_gn_2_128600 Lsat_1_v5_gn_5_166181 Lsat_1_v5_gn_4_121700 Lsat_1_v5_gn_1_16260 Lsat_1_v5_gn_2_69740 Lsat_1_v5_gn_2_25161 Lsat_1_v5_gn_9_3760 Lsat_1_v5_gn_9_56500 Lsat_1_v5_gn_5_118161 Lsat_1_v5_gn_3_6620 Lsat_1_v5_gn_5_70900 Lsat_1_v5_gn_8_46800 Lsat_1_v5_gn_9_20520 Lsat_1_v5_gn_2_59301 Lsat_1_v5_gn_2_2221 Lsat_1_v5_gn_6_18081 Lsat_1_v5_gn_7_79780 Lsat_1_v5_gn_1_97741
Lsat_1_v5_gn_1_3400 Lsat_1_v5_gn_8_33901 Lsat_1_v5_gn_2_56421 Lsat_1_v5_gn_5_110221 Lsat_1_v5_gn_9_115801 Lsat_1_v5_gn_0_10501 Lsat_1_v5_gn_6_98420 Lsat_1_v5_gn_2_134260 Lsat_1_v5_gn_8_82540 Lsat_1_v5_gn_2_56441

Cell cycle organisation > germline development (23):
Lsat_1_v5_gn_6_96300, Lsat_1_v5_gn_8_69520, Lsat_1_v5_gn_8_62881, Lsat_1_v5_gn_8_112440, Lsat_1_v5_gn_1_56821, Lsat_1_v5_gn_1_31681, Lsat_1_v5_gn_6_34580, Lsat_1_v5_gn_2_35081, Lsat_1_v5_gn_1_6241, Lsat_1_v5_gn_0_14521, Lsat_1_v5_gn_3_48800, Lsat_1_v5_gn_2_86600, Lsat_1_v5_gn_4_46760, Lsat_1_v5_gn_4_26961, Lsat_1_v5_gn_7_16040, Lsat_1_v5_gn_5_74000, Lsat_1_v5_gn_3_52100, Lsat_1_v5_gn_3_5380, Lsat_1_v5_gn_3_104940, Lsat_1_v5_gn_8_121041, Lsat_1_v5_gn_3_64560, Lsat_1_v5_gn_8_52681, Lsat_1_v5_gn_3_125960
